Organism: Oryza sativa ssp. indica
Source: MapMan bin assignment (PLAZA 5.0)

Catalytic component (1):
OsR498G0101775900.01

Regulatory component (3):
OsR498G1018972800.01 OsR498G0102099300.01 OsR498G0409492400.01

MapMan bin: Cell cycle organisation > cytokinesis > phragmoplast disassembly > Katanin ATP-dependent microtubule severing complex
Identifier: 13.4.4.2
Parent bin: Cell cycle organisation > cytokinesis > phragmoplast disassembly
Child terms with annotated genes: Cell cycle organisation > cytokinesis > phragmoplast disassembly > Katanin ATP-dependent microtubule severing complex > catalytic component (1); Cell cycle organisation > cytokinesis > phragmoplast disassembly > Katanin ATP-dependent microtubule severing complex > regulatory component (3)
